phosphatidate biosynthesis (yeast)

Organism: Catharanthus roseus
Source: CroseusCyc enzyme list, placed on PMN pathways by enzyme name (computationally predicted pathway/genome database)

Identifier: PWY-7411
Pathway class: Phospholipid Biosynthesis
Linked pathways: glycerone phosphate -> glycolysis; bisoleoyl phosphatidate -> phospholipid remodeling (phosphatidate) -> diacylglycerol and triacylglycerol biosynthesis -> CDP-diacylglycerol biosynthesis I
Evidence in the reference record: experimental
References: PMID 22910056, 21275641, 9370313, 10617610, 11544256, 1499720, 19150427, 2542283, 9401016, 10049376, 20332534, 16135509, 16267052, 20016004, 8408076, 1767529, 22090344

Summary (from the reference record of this pathway):
Phosphatidate (PA) is a central metabolite for the biosynthesis of triacylglycerols and major phospholipids such as phosphatidylcholine (PC), phosphatidylethanolamine (PE), phosphatidylserine (PS) and phosphatidylinositol (PI), the latter being synthesized through the metabolization of PA via the CDP-diacylglycerol pathway (see CDP-diacylglycerol biosynthesis I) [PMID 20332534]. Phosphatidate is known to be synthesized in yeast [PMID 10049376, 9401016] and mammals [PMID 9370313] by two pathways, one pathway takes the route via sn-glycerol 3-phosphate (G3P) (see phosphatidate biosynthesis II (the glycerol-3-phosphate pathway)) and the other pathway produces phosphatidate through glycerone phosphate (DHAP) (see phosphatidate biosynthesis I (the dihydroxyacetone pathway)). 

The impact of phosphatidate on the regulation of phospholipid biosynthesis has been under investigation for some time. It could be demonstrated that the transcriptional regulation of gene expression in Saccharomyces cerevisiae is subject to the content of phosphatidate in the cell which controls the biochemistry of enzymes active in the synthesis of phospholipids [PMID 21275641]. The formation of diacylglycerol (DAG), a precursor for triacylglycerol (TAG) and phospholipid biosynthesis, is catalyzed both by the triacylglycerol lipase TGL4 [PMID 16135509] and phosphatidate phosphatase PAH1 [PMID 2542283], the former catalyzing the degradation of TAG and the latter forming DAG by dephosphorylation of phosphatidate (PA). Both enzymes are regulated in their activity through a cyclin-dependent kinase (CDK1/CDC28) which phosphorylates both enzymes resulting in the activation of TGL4 and inactivation of PAH1 indicating their control of the flux in the DAG/TAG pathway, the gateway to phospholipids synthesis [PMID 19150427, 22910056]. 

In the G3P pathway glycerone phosphate is reduced to sn-glycerol 3-phosphate which is catalyzed by the NAD-dependent glycerol-3-phosphate dehydrogenase encoded in yeast by GPD1 [PMID 1499720]. Glycerol-3-phosphate is then the substrate for the two enzymes expressing dual glycerol-3-phosphate O-acyltransferase/dihydroxyacetone phosphate acyltransferase activity, i.e. SCT1p and GPT2p [PMID 11544256] which results in the formation of an lyso-phosphatidate. In the DHAP branch the latter enzymes also catalyze the esterification of glycerone phosphate with a fatty acid forming a lyso-glycerone phosphate which is subsequently reduced by the 1-acyl dihydroxyacetone phosphate reductase encoded by AYR1 [PMID 10617610] yielding the corresponding lyso-phosphatidate. In the last step of the pathway lyso-phosphatidate undergoes another acylation which forms the key product for phospholipid biosynthesis, i.e. phosphatidate. Because of the central metabolic position of phosphatidate it is not unexpected that many of the lyso-phospholipid acyltransferases accept lyso-phosphatidate, e.g. 1-oleoyl-sn-glycerol 3-phosphate as substrate and re-esterify it to the corresponding phosphatidate molecular species, e.g. bisoleoyl phosphatidate with varying efficiency. Besides the triacylglycerol lipases TGL4p [PMID 16135509, 16267052, 20332534] and TGL5p [PMID 16135509, 20016004] which also demonstrated oleoyl-CoA:lysophosphatidate acyltransferase (LPAT) activity the major LPATs in Saccharomyces cerevisiae are SLC1p [PMID 8408076, 1767529] and LOA1p [PMID 22090344] which have both a dual location at the endoplasmatic reticulum and lipid droplets in the yeast cell.

Reaction steps:
1. glycerone phosphate + oleoyl-CoA => 1-oleoyl-2-lyso-glycerone phosphate + coenzyme A (EC 2.3.1.42; RXN-15044)
   no enzyme is linked to this step in the database
2. 1-oleoyl-2-lyso-glycerone phosphate + NADPH + H+ => 1-oleoyl-sn-glycerol 3-phosphate + NADP+ (EC 1.1.1.101; RXN-15046)
   enzyme: 1-acyl dihydroxyacetone phosphate reductase, encoded by CRO_119633, CRO_113631
   follows step 4
3. 1-oleoyl-sn-glycerol 3-phosphate + oleoyl-CoA => bisoleoyl phosphatidate + coenzyme A (EC 2.3.1.51; RXN-15043)
   no enzyme is linked to this step in the database
   follows step 4
4. sn-glycerol 3-phosphate + oleoyl-CoA => 1-oleoyl-sn-glycerol 3-phosphate + coenzyme A (EC 2.3.1.15; RXN-15045)
   no enzyme is linked to this step in the database
   follows step 5
5. glycerone phosphate + NADH + H+ => sn-glycerol 3-phosphate + NAD+ (EC 1.1.1.8; 1.1.1.8-RXN)
   enzyme: glycerol 3-phosphate dehydrogenase, encoded by CRO_138804, CRO_118591, CRO_116305, CRO_134034
   enzyme: Glycerol-3-phosphate dehydrogenase, encoded by CRO_126811

Genes (7): CRO_119633, CRO_113631, CRO_138804, CRO_118591, CRO_126811, CRO_116305, CRO_134034
